ARHGAP10
Organism: Homo sapiens
Evidence: text mining, prediction, high-throughput screens or automatic expansion of pathway diagrams; not curated as such by hand
Identifier: A1A4S6
Protein name: Rho GTPase-activating protein 10

Text-mined or predicted regulation:
1. AR (Androgen receptor) regulates transcription of ARHGAP10 [HTRIdb, ReMap, DoRothEA confidence D; PMID 20610535]
2. Transcription factors without a cited paper, each regulates transcription of ARHGAP10: ATF2, BATF, BCL11A, CDX2, FOXP1, GTF2B, HOXB13, IRF4, KLF3, MAFF, MAFK, NANOG, NCOA2, OTX2, PDX1, POU2F2, POU5F1, RUNX2, SATB1, SIX2, SOX11, SPI1, STAT5B, TBX21, TERF1, XBP1 [ReMap, DoRothEA confidence D]; CEBPA, E2F1, E2F4, EGR1, FOS, GATA3, HNF4A, SOX2, STAT1, TFAP2C, VDR [PAZAR, DoRothEA confidence D]; CTCF, ESR1, FOXA1, GATA2 [PAZAR, ReMap, DoRothEA confidence B]; FOXO1 [ARACNe-GTEx, HOCOMOCO, ReMap, DoRothEA confidence B]; MEF2A, RUNX3 [HOCOMOCO, ReMap, DoRothEA confidence C]; MEF2C [HOCOMOCO, JASPAR, ReMap, DoRothEA confidence C]; MEIS1, NCOA3 [ARACNe-GTEx, ReMap, DoRothEA confidence C]; MITF [ARACNe-GTEx, PAZAR, DoRothEA confidence D]; MYOD1 [JASPAR, ReMap, DoRothEA confidence C]; RUNX1 [ARACNe-GTEx, JASPAR, PAZAR, ReMap, DoRothEA confidence A]